1D-myo-inositol hexakisphosphate biosynthesis I (from Ins(1,4,5)P3) in Chlorella ohadii
Subsystem of Chlorella Ohadii GEM (fayazsoleymani/c_ohadii_GEM), a genome-scale metabolic model of Chlorella ohadii. It holds 4 reactions and 2 genes.
The model file names no subsystems; reactions are grouped by the subsystem or pathway that their identifiers have in BiGG, VMH, KEGG or MetaCyc, so a group may be only a fragment of its pathway.

- D-myo-inositol (1,3,4,5)-tetrakisphosphate [cytoplasm] + ATP [cytoplasm] + 2.32589e-05 prot_KAI7839314.1 [0] → D-myo-inositol 1,3,4,5,6-pentakisphosphate [cytoplasm] + H+ [cytoplasm] + ADP [cytoplasm]. inositol-1,3,4,5-tetrakisphosphate 6-kinase;myo-inositol-1,3,4,5-tetrakisphosphate 6-kinase (EC 2.7.1.151), encoded by KAI7844711.1. KEGG R10953.
- D-myo-inositol 1,3,4,5,6-pentakisphosphate [cytoplasm] + ATP [cytoplasm] + 6.68569e-05 prot_KAI7837626.1 [0] → phytate [cytoplasm] + H+ [cytoplasm] + ADP [cytoplasm]. inositol-1,3,4,5,6-pentakisphosphate 2-kinase;D-myo-inositol (1,3,4,5,6)-pentakisphosphate 2-kinase;Ins(1,3,4,5,6)P5 2-kinase (EC 2.7.1.158), encoded by KAI7841620.1. KEGG R05202.
- D-myo-inositol (1,4,5)-trisphosphate [cytoplasm] + ATP [cytoplasm] + 2.39617e-05 prot_KAI7842723.1 [0] → D-myo-inositol (1,4,5,6)-tetrakisphosphate [cytoplasm] + H+ [cytoplasm] + ADP [cytoplasm]. myo-inositol-1,4,5-trisphosphate 6-kinase (EC 2.7.1.151), encoded by KAI7844711.1. KEGG R05800.
- D-myo-inositol (1,4,5,6)-tetrakisphosphate [cytoplasm] + ATP [cytoplasm] + 2.32589e-05 prot_KAI7837626.1 [0] → D-myo-inositol 1,3,4,5,6-pentakisphosphate [cytoplasm] + H+ [cytoplasm] + ADP [cytoplasm]. myo-inositol-1,4,5,6-tetrakrisphosphate 3-kinase;myo-inositol (1,4,5,6)-tetrakisphosphate 3-phosphatase;myo-inositol-1,4,5,6-tetratrisphosphate 3-kinase;inositol-1,4,5,6-tetrakisphosphate 3-kinase (EC 2.7.1.151), encoded by KAI7844711.1. KEGG R05801.

Genes: KAI7844711.1, KAI7841620.1